EMBL GEMs Saccharomonospora azurea NA 128: Fatty acid activation
Organism: Saccharomonospora azurea NA 128
6 reactions and 6 genes.
The model file names no subsystems; reactions are grouped by the subsystem or pathway that their identifiers have in BiGG, VMH, KEGG or MetaCyc, so a group may be only a fragment of its pathway.

1. Fatty acid  CoA ligase  hexadecanoate (FACOAL160), EC 6.2.1.3
   ATP + Coenzyme A + Hexadecanoate (n-C16:0) => AMP + Palmitoyl-CoA (n-C16:0CoA) + Diphosphate  (cytosol)
   Genes: WP_005439560.1 or WP_005440379.1 or WP_005441063.1 or WP_005441408.1 or WP_005443593.1 or WP_005444776.1

2. Fatty acid  CoA ligase  hexadecenoate (FACOAL161)
   ATP + Coenzyme A + Hexadecenoate (n-C16:1) => AMP + Hexadecenoyl-CoA (n-C16:1CoA) + Diphosphate  (cytosol)
   Genes: WP_005441063.1 or WP_005441408.1 or WP_005443593.1

3. Fatty acid  CoA ligase  octadecanoate (FACOAL180), EC 6.2.1.3
   ATP + Coenzyme A + Octadecanoate (n-C18:0) => AMP + Diphosphate + Stearoyl-CoA (n-C18:0CoA)  (cytosol)
   Genes: WP_005441063.1

4. Fatty acid  CoA ligase  octadecenoate (FACOAL181)
   ATP + Coenzyme A + Octadecenoate (n-C18:1) => AMP + Octadecenoyl-CoA (n-C18:1CoA) + Diphosphate  (cytosol)
   Genes: WP_005441063.1 or WP_005441408.1 or WP_005443593.1

5. Fatty-acid--CoA ligase (FACOAL200)
   ATP + Coenzyme A + Arachidic acid => AMP + Diphosphate + Arachidyl coenzyme A  (cytosol)
   Genes: WP_005441063.1

6. Fatty-acid--CoA ligase (octanoate) (FACOAL80), EC 6.2.1.3
   ATP + Coenzyme A + Octanoate (n-C8:0) => AMP + Octanoyl-CoA (n-C8:0CoA) + Diphosphate  (cytosol)
   Genes: WP_005441063.1

Genes: WP_005439560.1, WP_005440379.1, WP_005441063.1, WP_005441408.1, WP_005443593.1, WP_005444776.1